Organism: Mus musculus (translated from human by orthology)

Regulation collected from pathway and interaction resources:
1. Atm (Serine-protein kinase ATM) acts on [this gene product] [NetworKIN, SPIKE; PMID 17570479, 17525332]
2. Atr acts on [this gene product] [SPIKE; PMID 18077418]
3. Signalling regulators without a cited paper, each acts on [this gene product]: Cdk1, Chek1, Mtor [HPRD, PhosphoSite, iPTMnet, phosphoELM]
4. Transcription factors without a cited paper, each regulates transcription of [this gene product]: E2f4 [PAZAR, RegNetwork, TRED, DoRothEA confidence A]
5. Phosphorylation at Thr841 by Cdk1 [HPRD, PhosphoSite, phosphoELM]
6. Phosphorylation at Thr867 by Cdk1 [HPRD, PhosphoSite, phosphoELM]
7. Phosphorylation at Ser1068 by Mapk3 [PhosphoSite]; Mapk1 [PhosphoSite]
8. Phosphorylation at Ser1180 by Mtor [HPRD, PhosphoSite, phosphoELM]
9. Phosphorylation at Ser1188 by Mtor [HPRD, PhosphoSite, phosphoELM]
10. Phosphorylation at Ser1276 by Mtor [HPRD, PhosphoSite, phosphoELM]
11. Phosphorylation at Ser1284 by Mtor [HPRD, PhosphoSite, phosphoELM]
12. Phosphorylation at Ser1287 by Mtor [HPRD, PhosphoSite, phosphoELM]
13. Phosphorylation at Ser1318 by Mtor [HPRD, PhosphoSite, phosphoELM]
14. Phosphorylation at Thr1370 by Cdk1 [HPRD, PhosphoSite, phosphoELM]
15. Phosphorylation at Ser1453 by Chek1 [HPRD, PhosphoSite, phosphoELM]
16. Phosphorylation at Ser1455 by Chek1 [HPRD, PhosphoSite, phosphoELM]
17. Phosphorylation at Ser1497 by Chek1 [HPRD, PhosphoSite, phosphoELM]
18. Phosphorylation at Ser1500 by Chek1 [HPRD, PhosphoSite, phosphoELM]
19. Phosphorylation at Thr2254 by Chek1 [HPRD, PhosphoSite]
20. Phosphorylation at Ser2390 by Chek1 [HPRD, PhosphoSite]
21. Binding partners, no direction known: Pnn [HPRD, Lit-BM-17; PMID 14578391, 16159877]; Snip1 [HINT, IntAct, Lit-BM-17; PMID 33961781, 22365833, 26186194]; Srsf4 [HINT, IntAct; PMID 33961781, 22365833]; Ywhab [DOMINO, HINT, HPRD, IntAct, SPIKE; PMID 15324660, 17353931, 17145710]; Ywhag [DOMINO, HINT, HPRD, IntAct, SPIKE; PMID 15324660, 17353931, 33961781, 17145710]

Target: Srrm2
Identifier: Q8BTI8
Protein name: Serine/arginine repetitive matrix protein 2